Organism: Aliishimia ponticola. Proteins placed by automatic annotation (unreviewed entries).

Other members. Genes: fahA (E4Z66_15325, A0A4V3XK11)

Pathway: L-phenylalanine degradation (amino-acid degradation) in Aliishimia ponticola.
